Organism: Flexivirga aerilata. Proteins placed by automatic annotation (unreviewed entries).

Sub-pathway: 7,8-diaminononanoate from 8-amino-7-oxononanoate (SAM route)
Step 1 of 1: adenosylmethionine--8-amino-7-oxononanoate transaminase (EC 2.6.1.62). Genes: bioA (HJ588_13205, A0A849AHA3)
  (8S)-8-amino-7-oxononanoate + S-adenosyl-L-methionine = S-adenosyl-4-methylsulfanyl-2-oxobutanoate + (7R,8S)-7,8-diammoniononanoate [RHEA:16861]

Sub-pathway: biotin from 7,8-diaminononanoate
Step 1 of 2: dethiobiotin synthase (EC 6.3.3.3). Genes: bioD (HJ588_13195, A0A849AU26)
  (7R,8S)-7,8-diammoniononanoate + CO2 + ATP = (4R,5S)-dethiobiotin + ADP + phosphate + 3 H(+) [RHEA:15805]
Step 2 of 2: biotin synthase (EC 2.8.1.6). Genes: bioB (HJ588_13210, A0A849AIF1)
  (4R,5S)-dethiobiotin + (sulfur carrier)-SH + 2 reduced [2Fe-2S]-[ferredoxin] + 2 S-adenosyl-L-methionine = (sulfur carrier)-H + biotin + 2 5'-deoxyadenosine + 2 L-methionine + 2 oxidized [2Fe-2S]-[ferredoxin] [RHEA:22060]

Pathway: biotin biosynthesis (cofactor biosynthesis) in Flexivirga aerilata.
